Organism: Mus musculus (translated from human by orthology)

Regulation collected from pathway and interaction resources:
- Dkk1 (Dickkopf-related protein 1) inhibits [this gene product] [ACSN, CellChatDB-cofactors; PMID 11448771, 17804805, 22807036]
- Porcn (Protein-serine O-palmitoleoyltransferase porcupine) activates [this gene product] [CellChatDB-cofactors, HPRD, Wang; PMID 10866835]
- Signalling regulators without a cited paper, each inhibits [this gene product]: Cer1, Sfrp1, Sfrp2, Sfrp4, Sfrp5, Wif1 [CellChatDB-cofactors, CellPhoneDB, Wang]; Dkk2, Dkk4, Draxin, Igfbp4, Notum, Serpinf1, Sost, Sostdc1 [CellChatDB-cofactors]; Frzb [CellChatDB-cofactors, CellPhoneDB]
- Signalling regulators without a cited paper, each activates [this gene product]: Gli1, Gli2, Gli3 [Wang]; Rspo1, Rspo2, Rspo3, Rspo4 [CellChatDB-cofactors]
- Ar (Androgen receptor) induces transcription of [this gene product] [TRRUST, DoRothEA confidence D; PMID 21741601]
- Atf3 (Cyclic AMP-dependent transcription factor ATF-3) induces transcription of [this gene product] [ExTRI, NTNU.Curated; PMID 21304988]
- Foxa2 (Hepatocyte nuclear factor 3-beta) induces transcription of [this gene product] [ExTRI, Pavlidis2021; PMID 11914369]
- Gata6 (Transcription factor GATA-6) induces transcription of [this gene product] [ExTRI, Pavlidis2021; PMID 11914369]
- Gli3 (Transcription activator GLI3) induces transcription of [this gene product] [HOCOMOCO, KEGG, Pavlidis2021, DoRothEA confidence C; PMID 21452227]
- Msx2 (Homeobox protein MSX-2) induces transcription of [this gene product] [ExTRI, NTNU.Curated; PMID 21514273]
- Nkx2-1 (Homeobox protein Nkx-2.1) induces transcription of [this gene product] [Pavlidis2021; PMID 11914369]

Target: Wnt7b
Identifier: P28047
Protein name: Protein Wnt-7b